Organism: Miscanthus sinensis
Source: MapMan bin assignment (PLAZA 5.0)

Genes assigned to this bin (6):
Misin01G037600, Misin01G038200, Misin02G023000, Misin02G023600, Misin02G023800, Misin02G023900

MapMan bin: Cell wall organisation > pectin > modification and degradation > polygalacturonase activities > polygalacturonase (QRT2)
Identifier: 21.3.5.1.1
Parent bin: Cell wall organisation > pectin > modification and degradation > polygalacturonase activities
